Target: LHX6
Organism: Homo sapiens
Evidence: text mining, prediction, high-throughput screens or automatic expansion of pathway diagrams; not curated as such by hand
Identifier: Q9UPM6
Protein name: LIM/homeobox protein Lhx6

Text-mined or predicted regulation:
LHX6 (LIM/homeobox protein Lhx6) induces transcription of LHX6 [ExTRI; PMID 18339674, 23229549]
LHX8 (LIM/homeobox protein Lhx8) induces transcription of LHX6 [GEREDB; PMID 12703558]
NKX2-1 (Homeobox protein Nkx-2.1) induces transcription of LHX6 [ExTRI; PMID 18339674]
Transcription factors without a cited paper, each regulates transcription of LHX6: CEBPA, EGR1, ESR1, FOS, FOXA1, GATA3, PRDM14, SOX2, TFAP2C [PAZAR, DoRothEA confidence D]; EP300 [ENCODE-distal]; PCGF2, SP4 [ReMap, DoRothEA confidence D]; SUZ12 [ENCODE-proximal]; TAL1 [ARACNe-GTEx, PAZAR, DoRothEA confidence D]; ZNF263 [HOCOMOCO, JASPAR, PAZAR, DoRothEA confidence C]